Fatty acid beta-oxidation in Sandaracinobacteroides saxicola

Class: Lipid metabolism. Proteins placed by automatic annotation (unreviewed entries).

Member: 3-hydroxyacyl-CoA dehydrogenase (EC 1.1.1.35). Genes: H3309_07340 (A0A7G5ILL7)
  a (3S)-3-hydroxyacyl-CoA + NAD(+) = a 3-oxoacyl-CoA + NADH + H(+) [RHEA:22432]
Other members. Genes: H3309_15235 (A0A7G5IGZ9)
